Pathway: Terpenoid backbone biosynthesis - Citricoccus muralis
KEGG pathway cmua00900
Organism: Citricoccus muralis (Prokaryotes > Bacteria > Actinomycetota > Citricoccus)
Genes are placed on KEGG's reference pathway by orthology. The organism may not use every step.
Class: Metabolism > Metabolism of terpenoids and polyketides

## C5 isoprenoid biosynthesis, mevalonate pathway (module M00095, complete in this genome)
Step 1: Acetyl-CoA <=> Acetoacetyl-CoA. 2 Acetyl-CoA <=> CoA + Acetoacetyl-CoA (R00238, EC 2.3.1.9). Catalysed by acetyl-CoA C-acetyltransferase: P8192_05940, P8192_07780, P8192_13560.
Step 2: Acetoacetyl-CoA + Acetyl-CoA => (S)-3-Hydroxy-3-methylglutaryl-CoA. (S)-3-Hydroxy-3-methylglutaryl-CoA + CoA <=> Acetyl-CoA + H2O + Acetoacetyl-CoA (R01978, EC 2.3.3.10). Catalysed by hydroxymethylglutaryl-CoA synthase: P8192_12810.
Step 3: (S)-3-Hydroxy-3-methylglutaryl-CoA => (R)-Mevalonate. (R)-Mevalonate + CoA + 2 NADP+ <=> (S)-3-Hydroxy-3-methylglutaryl-CoA + 2 NADPH + 2 H+ (R02082, EC 1.1.1.34). Catalysed by hydroxymethylglutaryl-CoA reductase (NADPH): P8192_12815.
Step 4: (R)-Mevalonate => (R)-5-Phosphomevalonate. ATP + (R)-Mevalonate <=> ADP + (R)-5-Phosphomevalonate (R02245, EC 2.7.1.36). Catalysed by mevalonate kinase: mvk (P8192_12835).
Step 5: (R)-5-Phosphomevalonate => (R)-5-Diphosphomevalonate. ATP + (R)-5-Phosphomevalonate <=> ADP + (R)-5-Diphosphomevalonate (R03245, EC 2.7.4.2). Catalysed by phosphomevalonate kinase: P8192_12825.
Step 6: (R)-5-Diphosphomevalonate => Isopentenyl diphosphate. ATP + (R)-5-Diphosphomevalonate <=> ADP + Orthophosphate + Isopentenyl diphosphate + CO2 (R01121, EC 4.1.1.33). Catalysed by diphosphomevalonate decarboxylase: mvaD (P8192_12830).
Step 7: Isopentenyl diphosphate <=> Dimethylallyl diphosphate (R01123, EC 5.3.3.2). Catalysed by isopentenyl-diphosphate Delta-isomerase: fni (P8192_12820).

## C10-C20 isoprenoid biosynthesis, bacteria (module M00364, complete in this genome)
Step 1: Dimethylallyl diphosphate + Isopentenyl diphosphate => Geranyl diphosphate. Dimethylallyl diphosphate + Isopentenyl diphosphate <=> Diphosphate + Geranyl diphosphate (R01658, EC 2.5.1.1). Catalysed by geranylgeranyl diphosphate synthase, type I: P8192_08825, P8192_09070.
Step 2: Geranyl diphosphate + Isopentenyl diphosphate => trans,trans-Farnesyl diphosphate. Geranyl diphosphate + Isopentenyl diphosphate <=> Diphosphate + trans,trans-Farnesyl diphosphate (R02003, EC 2.5.1.10). Catalysed by geranylgeranyl diphosphate synthase, type I: P8192_08825, P8192_09070.
Step 3: trans,trans-Farnesyl diphosphate + Isopentenyl diphosphate => Geranylgeranyl diphosphate. trans,trans-Farnesyl diphosphate + Isopentenyl diphosphate <=> Diphosphate + Geranylgeranyl diphosphate (R02061, EC 2.5.1.29). Catalysed by geranylgeranyl diphosphate synthase, type I: P8192_08825, P8192_09070.

## Further reactions
  4-(Cytidine 5'-diphospho)-2-C-methyl-D-erythritol => 2-Phospho-4-(cytidine 5'-diphospho)-2-C-methyl-D-erythritol. 4-(Cytidine 5'-diphospho)-2-C-methyl-D-erythritol + ATP <=> 2-Phospho-4-(cytidine 5'-diphospho)-2-C-methyl-D-erythritol + ADP (R05634, EC 2.7.1.148). Catalysed by 4-diphosphocytidyl-2-C-methyl-D-erythritol kinase: P8192_04710.
  Geranyl diphosphate + Isopentenyl diphosphate => 2-cis,6-trans-Farnesyl diphosphate. Geranyl diphosphate + Isopentenyl diphosphate <=> 2-cis,6-trans-Farnesyl diphosphate + Diphosphate (R08528, EC 2.5.1.68). Catalysed by short-chain Z-isoprenyl diphosphate synthase: P8192_04505.
  trans,trans-Farnesyl diphosphate => di-trans,poly-cis-Undecaprenyl diphosphate. trans,trans-Farnesyl diphosphate + 8 Isopentenyl diphosphate <=> di-trans,poly-cis-Undecaprenyl diphosphate + 8 Diphosphate (R06447, EC 2.5.1.31). Catalysed by undecaprenyl diphosphate synthase: P8192_08100.

## Modules complete in this genome
  C10-C20 isoprenoid biosynthesis, bacteria (M00364)
  C10-C20 isoprenoid biosynthesis, archaea (M00365)
  C5 isoprenoid biosynthesis, mevalonate pathway (M00095)
